Pathway: Nonribosomal peptide structures - Bacillus bombysepticus
KEGG pathway bby01054
Organism: Bacillus bombysepticus (Prokaryotes > Bacteria > Bacilli > Bacillus)
Projected from a reference pathway through KEGG orthologs, so not all of it need apply to this organism.
Class: Metabolism > Metabolism of terpenoids and polyketides

Genes
CY96_11945: aspartate racemase [K01779; EC 5.1.1.13]
